Organism: Homo sapiens

Components:
1. CDC40 (Pre-mRNA-processing factor 17, UniProt O60508)
2. SNRPB2 (U2 small nuclear ribonucleoprotein B'', UniProt P08579)
3. SNRPA1 (U2 small nuclear ribonucleoprotein A', UniProt P09661)
4. DHX8 (ATP-dependent RNA helicase DHX8, UniProt Q14562)
5. CCDC12 (Coiled-coil domain-containing protein 12, UniProt Q8WUD4)
6. RNPC3 (RNA-binding region-containing protein 3, UniProt Q96LT9)
7. NAA38 (N-alpha-acetyltransferase 38, NatC auxiliary subunit, UniProt Q9BRA0)
8. EXO1 (Exonuclease 1, UniProt Q9UQ84)

Evidence: machine learning method evidence used in automatic assertion (ECO:0008004)
References: PMID 34819669

Complex: RNA splicing complex 1
Complex Portal accession: CPX-26309